Polyprenyl Metabolism in Sulfitobacter pseudonitzschiae SMR1
Subsystem of EMBL GEMs Sulfitobacter pseudonitzschiae SMR1, a genome-scale metabolic model of Sulfitobacter pseudonitzschiae SMR1. It holds 3 reactions and 2 genes.
The model file names no subsystems; reactions are grouped by the subsystem or pathway that their identifiers have in BiGG, VMH, KEGG or MetaCyc, so a group may be only a fragment of its pathway.

- Farnesyl diphosphate + 7 Isopentenyl diphosphate → 7 Diphosphate + All trans Decaprenyl diphosphate in the cytosol. Decaprenyl synthase (EC 2.5.1.91), encoded by WP_089420420.1.
- Isopentenyl diphosphate + All trans Decaprenyl diphosphate → Diphosphate + Undecaprenyl diphosphate in the cytosol. Undecaprenyl-diphosphate synthase, encoded by WP_089420420.1.
- 2-C-methyl-D-erythritol 2,4-cyclodiphosphate + H+ → 1-hydroxy-2-methyl-2-(E)-butenyl 4-diphosphate + H2O in the cytosol. 2C-methyl-D-erythritol 2,4 cyclodiphosphate dehydratase, encoded by WP_089420012.1.

Genes: WP_089420420.1, WP_089420012.1